A KEGG organism pathway
Organism: Parasteatoda tepidariorum (common house spider) (Eukaryotes > Animals > other Arthropods > Chelicerates)
Derived from the reference map by orthology, which does not show that the pathway is active here.

Reaction sequence 1
1) GTP => Formamidopyrimidine nucleoside triphosphate. GTP + H2O <=> Formamidopyrimidine nucleoside triphosphate (R00428, EC 3.5.4.16). Catalysed by GTP cyclohydrolase IA: Pu (107442125).
2) Formamidopyrimidine nucleoside triphosphate => 2,5-Diaminopyrimidine nucleoside triphosphate. Formamidopyrimidine nucleoside triphosphate + H2O <=> 2,5-Diaminopyrimidine nucleoside triphosphate + Formate (R05046, EC 3.5.4.16). Catalysed by GTP cyclohydrolase IA: Pu.
3) 2,5-Diaminopyrimidine nucleoside triphosphate <=> 2,5-Diamino-6-(5'-triphosphoryl-3',4'-trihydroxy-2'-oxopentyl)-amino-4-oxopyrimidine (R05048, EC 3.5.4.16). Catalysed by GTP cyclohydrolase IA: Pu.
4) 2,5-Diamino-6-(5'-triphosphoryl-3',4'-trihydroxy-2'-oxopentyl)-amino-4-oxopyrimidine => 7,8-Dihydroneopterin 3'-triphosphate. 7,8-Dihydroneopterin 3'-triphosphate + H2O <=> 2,5-Diamino-6-(5'-triphosphoryl-3',4'-trihydroxy-2'-oxopentyl)-amino-4-oxopyrimidine (R04639, EC 3.5.4.16). Catalysed by GTP cyclohydrolase IA: Pu.
5) 7,8-Dihydroneopterin 3'-triphosphate => 6-Pyruvoyltetrahydropterin. 7,8-Dihydroneopterin 3'-triphosphate <=> 6-Pyruvoyltetrahydropterin + Triphosphate (R04286, EC 4.2.3.12). Catalysed by 6-pyruvoyltetrahydropterin/6-carboxytetrahydropterin synthase: pr (107446481).
6) 6-Pyruvoyltetrahydropterin => Tetrahydrobiopterin. Tetrahydrobiopterin + 2 NADP+ <=> 6-Pyruvoyltetrahydropterin + 2 NADPH + 2 H+ (R08208, EC 1.1.1.153). Catalysed by sepiapterin reductase: 107444540.

Reaction sequence 2 (genes listed for only part of it)
1) GTP => Formamidopyrimidine nucleoside triphosphate. Reaction R00428 (Pu), as in step 1 of reaction sequence 1.
2) Formamidopyrimidine nucleoside triphosphate => 2,5-Diaminopyrimidine nucleoside triphosphate. Reaction R05046 (Pu), as in step 2 of reaction sequence 1.
3) 2,5-Diaminopyrimidine nucleoside triphosphate => 2,5-Diamino-6-(5'-triphosphoryl-3',4'-trihydroxy-2'-oxopentyl)-amino-4-oxopyrimidine. Reaction R05048 (Pu), as in step 3 of reaction sequence 1.
4) 2,5-Diamino-6-(5'-triphosphoryl-3',4'-trihydroxy-2'-oxopentyl)-amino-4-oxopyrimidine => 7,8-Dihydroneopterin 3'-triphosphate. Reaction R04639 (Pu), as in step 4 of reaction sequence 1.
5) 7,8-Dihydroneopterin 3'-triphosphate => Dihydroneopterin phosphate. Reaction R04638. No gene is listed for this step.
6) Dihydroneopterin phosphate => 7,8-Dihydroneopterin. Reaction R04621. No gene is listed for this step.
Alternative to steps 5-6: 7,8-Dihydroneopterin 3'-triphosphate => 7,8-Dihydroneopterin. 7,8-Dihydroneopterin 3'-triphosphate + 3 H2O <=> 7,8-Dihydroneopterin + 3 Orthophosphate (R04620, EC 3.1.3.1). Catalysed by alkaline phosphatase: 107438694, 107441911, 107441958, 107447662, 107454222, 107457235, 110282386.
7) 7,8-Dihydroneopterin => 6-(Hydroxymethyl)-7,8-dihydropterin. Reaction R03504. No gene is listed for this step.
8) 6-(Hydroxymethyl)-7,8-dihydropterin => 6-Hydroxymethyl-7,8-dihydropterin diphosphate. Reaction R03503. No gene is listed for this step.
9) From the product of step 7: 6-(Hydroxymethyl)-7,8-dihydropterin => Dihydropteroate. Reaction R03066. No gene is listed for this step.
10) From the product of step 8: 6-Hydroxymethyl-7,8-dihydropterin diphosphate => Dihydropteroate. Reaction R03067. No gene is listed for this step.
11) Dihydropteroate => Dihydrofolate. ATP + Dihydropteroate + L-Glutamate <=> ADP + Orthophosphate + Dihydrofolate (R02237, EC 6.3.2.17). Catalysed by folylpolyglutamate synthase: 107457013.
12) Dihydrofolate <=> Tetrahydrofolate. Tetrahydrofolate + NAD+ <=> Dihydrofolate + NADH + H+ (R00936, EC 1.5.1.3). Catalysed by dihydrofolate reductase: Dhfr (107452713). Alternatively: Tetrahydrofolate + NADP+ <=> Dihydrofolate + NADPH + H+ (R00939, EC 1.5.1.3). Catalysed by dihydrofolate reductase: Dhfr.

Reaction sequence 3 (genes listed for only part of it)
1) GTP => (8S)-3',8-Cyclo-7,8-dihydroguanosine 5'-triphosphate. Reaction R09394. No gene is listed for this step.
2) (8S)-3',8-Cyclo-7,8-dihydroguanosine 5'-triphosphate => Precursor Z. Reaction R11372. No gene is listed for this step.
3) Precursor Z => Molybdopterin. Precursor Z + 2 Thiocarboxy-[sulfur-carrier protein] <=> Molybdopterin + 2 Sulfur-carrier protein (R09395, EC 2.8.1.12). Catalysed by molybdopterin synthase catalytic subunit: 107446918.
4) Molybdopterin => Adenylated molybdopterin. ATP + Molybdopterin <=> Diphosphate + Adenylated molybdopterin (R09726, EC 2.7.7.75). Catalysed by gephyrin: 107450377.
5) Adenylated molybdopterin => Molybdoenzyme molybdenum cofactor. Adenylated molybdopterin + Molybdate <=> Molybdoenzyme molybdenum cofactor + AMP + H2O (R09735, EC 2.10.1.1). Catalysed by gephyrin: 107450377.

Further reactions
7,8-Dihydroneopterin 3'-triphosphate => 6-Carboxy-5,6,7,8-tetrahydropterin. 7,8-Dihydroneopterin 3'-triphosphate + H2O <=> 6-Carboxy-5,6,7,8-tetrahydropterin + Acetaldehyde + Triphosphate (R09959, EC 4.1.2.50). Catalysed by 6-pyruvoyltetrahydropterin/6-carboxytetrahydropterin synthase: pr.
Dihydrofolate <=> Folate. Dihydrofolate + NAD+ <=> Folate + NADH + H+ (R02235, EC 1.5.1.3). Catalysed by dihydrofolate reductase: Dhfr.
Folate => Tetrahydrofolate. Tetrahydrofolate + 2 NAD+ <=> Folate + 2 NADH + 2 H+ (R00937, EC 1.5.1.3). Catalysed by dihydrofolate reductase: Dhfr.
Tetrahydrofolate <=> THF-L-glutamate. ATP + Tetrahydrofolate + L-Glutamate <=> ADP + Orthophosphate + THF-L-glutamate (R00942, EC 6.3.2.17). Catalysed by folylpolyglutamate synthase: 107457013.
Folate => Tetrahydrofolate. Tetrahydrofolate + 2 NADP+ <=> Folate + 2 NADPH + 2 H+ (R00940, EC 1.5.1.3). Catalysed by dihydrofolate reductase: Dhfr.
Dihydrofolate <=> Folate. Dihydrofolate + NADP+ <=> Folate + NADPH + H+ (R02236, EC 1.5.1.3). Catalysed by dihydrofolate reductase: Dhfr.
6-Pyruvoyltetrahydropterin => 6-Lactoyl-5,6,7,8-tetrahydropterin. 6-Lactoyl-5,6,7,8-tetrahydropterin + NADP+ <=> 6-Pyruvoyltetrahydropterin + NADPH + H+ (R04285, EC 1.1.1.184). Catalysed by carbonyl reductase 1: 107443486, 107443500, 107449446.
6-Lactoyl-5,6,7,8-tetrahydropterin => Tetrahydrobiopterin. Tetrahydrobiopterin + NADP+ <=> 6-Lactoyl-5,6,7,8-tetrahydropterin + NADPH + H+ (R01813, EC 1.1.1.153). Catalysed by sepiapterin reductase: 107444540.
Tetrahydrobiopterin => 4a-Hydroxytetrahydrobiopterin. L-Phenylalanine + Tetrahydrobiopterin + Oxygen <=> L-Tyrosine + 4a-Hydroxytetrahydrobiopterin (R07211, EC 1.14.16.1). Catalysed by phenylalanine-4-hydroxylase: Hn (107448056).
4a-Hydroxytetrahydrobiopterin => Dihydrobiopterin. 4a-Hydroxytetrahydrobiopterin <=> Dihydrobiopterin + H2O (R04734, EC 4.2.1.96). Catalysed by 4a-hydroxytetrahydrobiopterin dehydratase: 107456236.
Dihydrobiopterin <=> Tetrahydrobiopterin. Dihydrobiopterin + NADH + H+ <=> Tetrahydrobiopterin + NAD+ (R01793, EC 1.5.1.34). Catalysed by dihydropteridine reductase: Dhpr (107438933).
Tetrahydrobiopterin => 4a-Hydroxytetrahydrobiopterin. L-Tyrosine + Tetrahydrobiopterin + Oxygen <=> 3,4-Dihydroxy-L-phenylalanine + 4a-Hydroxytetrahydrobiopterin (R07212, EC 1.14.16.2). Catalysed by tyrosine 3-monooxygenase: 107442680, 107453388.
Tetrahydrobiopterin => 4a-Hydroxytetrahydrobiopterin. L-Tryptophan + Tetrahydrobiopterin + Oxygen <=> 5-Hydroxy-L-tryptophan + 4a-Hydroxytetrahydrobiopterin (R07213, EC 1.14.16.4). Catalysed by tryptophan 5-monooxygenase: 107448718.
Dihydrobiopterin <=> Tetrahydrobiopterin. Dihydrobiopterin + NADPH + H+ <=> Tetrahydrobiopterin + NADP+ (R01794, EC 1.5.1.34). Catalysed by dihydropteridine reductase: Dhpr.
7,8-Dihydrobiopterin => Tetrahydrobiopterin. Tetrahydrobiopterin + NADP+ <=> 7,8-Dihydrobiopterin + NADPH + H+ (R11765, EC 1.5.1.3). Catalysed by dihydrofolate reductase: Dhfr.
Sepiapterin => 7,8-Dihydrobiopterin. 7,8-Dihydrobiopterin + NADP+ <=> Sepiapterin + NADPH + H+ (R02975, EC 1.1.1.153, 1.1.1.184). Catalysed by sepiapterin reductase: 107444540; carbonyl reductase 1: 107443486, 107443500, 107449446.
6-Pyruvoyltetrahydropterin => 6-(1'-Hydroxy-2'-oxopropyl)-tetrahydropterin. 6-(1'-Hydroxy-2'-oxopropyl)-tetrahydropterin + NADP+ <=> 6-Pyruvoyltetrahydropterin + NADPH + H+ (R11763, EC 1.1.1.153). Catalysed by sepiapterin reductase: 107444540.
THF-polyglutamate <=> THF-polyglutamate. ATP + THF-polyglutamate(n) + L-Glutamate <=> ADP + Orthophosphate + THF-polyglutamate(n+1) (R04241, EC 6.3.2.17). Catalysed by folylpolyglutamate synthase: 107457013.
THF-polyglutamate => Tetrahydrofolate. THF-polyglutamate + (n-1) H2O <=> Tetrahydrofolate + (n-1) L-Glutamate (R04242, EC 3.4.19.9). Catalysed by gamma-glutamyl hydrolase: 107448459.

Name of this pathway: Folate biosynthesis - Parasteatoda tepidariorum (common house spider)
KEGG pathway ptep00790
Class: Metabolism > Metabolism of cofactors and vitamins

Modules complete in this genome
Tetrahydrobiopterin biosynthesis, GTP => BH4 (M00842)
